Glycine biosynthesis in Euzebyella marina

Class: Amino-acid biosynthesis. Proteins placed by automatic annotation (unreviewed entries).

Sub-pathway: glycine from L-serine
Step 1 of 1: glycine hydroxymethyltransferase (EC 2.1.2.1). Genes: glyA (D1013_11240, A0A3G2L6L1)
  (6R)-5,10-methylene-5,6,7,8-tetrahydrofolate + glycine + H2O = (6S)-5,6,7,8-tetrahydrofolate + L-serine [RHEA:15481]
